# beta-Alanine metabolism - Microbulbifer thermotolerans
KEGG pathway mthd00410
Organism: Microbulbifer thermotolerans (Prokaryotes > Bacteria > other Gammaproteobacteria > Microbulbifer)
Projected from a reference pathway through KEGG orthologs, so not all of it need apply to this organism.
Class: Metabolism > Metabolism of other amino acids

## Reactions
* Propenoyl-CoA <=> 3-Hydroxypropionyl-CoA. 3-Hydroxypropionyl-CoA <=> Propenoyl-CoA + H2O (R03045, EC 4.2.1.17). Catalysed by 3-hydroxyacyl-CoA dehydrogenase / enoyl-CoA hydratase / 3-hydroxybutyryl-CoA epimerase / enoyl-CoA isomerase: fadB (A3224_09215).
* 3-Oxopropanoate => Acetyl-CoA. 3-Oxopropanoate + CoA + NAD+ <=> Acetyl-CoA + CO2 + NADH + H+ (R00705, EC 1.2.1.18, 1.2.1.27). Catalysed by malonate-semialdehyde dehydrogenase (acetylating) / methylmalonate-semialdehyde dehydrogenase: A3224_13805, A3224_09685.
* 3-Oxopropanoate => Acetyl-CoA. 3-Oxopropanoate + CoA + NADP+ <=> Acetyl-CoA + CO2 + NADPH + H+ (R00706, EC 1.2.1.18). Catalysed by malonate-semialdehyde dehydrogenase (acetylating) / methylmalonate-semialdehyde dehydrogenase: A3224_13805, A3224_09685.
* 3-Oxopropanoate <=> beta-Alanine. L-Alanine + 3-Oxopropanoate <=> Pyruvate + beta-Alanine (R00907, EC 2.6.1.18). Catalysed by beta-alanine--pyruvate transaminase: A3224_09680, A3224_14355.
* beta-Alanine => Pantothenate. ATP + (R)-Pantoate + beta-Alanine <=> AMP + Diphosphate + Pantothenate (R02473, EC 6.3.2.1). Catalysed by pantoate--beta-alanine ligase: A3224_01470.
* L-Aspartate => beta-Alanine. L-Aspartate <=> beta-Alanine + CO2 (R00489, EC 4.1.1.11, 4.1.1.15). Catalysed by aspartate 1-decarboxylase: A3224_01475; glutamate decarboxylase: A3224_04325.
* 3-Ureidopropionate <=> beta-Alanine. 3-Ureidopropionate + H2O <=> beta-Alanine + CO2 + Ammonia (R00905, EC 3.5.1.6). Catalysed by beta-ureidopropionase / N-carbamoyl-L-amino-acid hydrolase: A3224_02980.
* 3-Aminopropanal => beta-Alanine. 3-Aminopropanal + NAD+ + H2O <=> beta-Alanine + NADH + H+ (R00904, EC 1.2.1.3). Catalysed by aldehyde dehydrogenase (NAD+): A3224_05955, A3224_11005.
* 4-Aminobutyraldehyde => 4-Aminobutanoate. 4-Aminobutyraldehyde + NAD+ + H2O <=> 4-Aminobutanoate + NADH + H+ (R02549, EC 1.2.1.3). Catalysed by aldehyde dehydrogenase (NAD+): A3224_05955, A3224_11005.
